Organism: Micromonas commoda
Source: MapMan bin assignment (PLAZA 5.0)

Regulatory factor (1):
MCO14G283

MapMan bin: Chromatin organisation > chromatin structure > structure modulation
Identifier: 12.1.4
Parent bin: Chromatin organisation > chromatin structure
Child terms with annotated genes: Chromatin organisation > chromatin structure > structure modulation > regulatory factor (DEK) (1)
